Organism: Globodera pallida. Proteins placed by automatic annotation (unreviewed entries).

Other members. Genes: A0A183CMY4

Pathway: polypeptide chain elongation (protein biosynthesis) in Globodera pallida.
